Pathway: O-Antigen nucleotide sugar biosynthesis - Lucilia sericata (common green bottle fly)
KEGG pathway lsq00541
Organism: Lucilia sericata (common green bottle fly) (Eukaryotes > Animals > Insects > Diptera)
Genes are placed on KEGG's reference pathway by orthology. The organism may not use every step.
Class: Metabolism > Glycan biosynthesis and metabolism

[GDP-L-Fuc biosynthesis, GDP-Man => GDP-L-Fuc (module M01016, complete in this genome)]
(1) GDP-mannose => GDP-4-dehydro-6-deoxy-D-mannose. GDP-mannose <=> GDP-4-dehydro-6-deoxy-D-mannose + H2O (R00888, EC 4.2.1.47). Catalysed by GDPmannose 4,6-dehydratase: Gmd (119612324).
(2) GDP-4-dehydro-6-deoxy-D-mannose => GDP-L-fucose. GDP-L-fucose + NADP+ <=> GDP-4-dehydro-6-deoxy-D-mannose + NADPH + H+ (R05692, EC 1.1.1.271). Catalysed by GDP-L-fucose synthase: Gmer (119604255).

[CMP-Neu5Ac/Neu5Gc biosynthesis, animals, UDP-GlcNAc => CMP-Neu5Ac => CMP-Neu5Gc (module M00955, partly present)]
(1) UDP-N-acetyl-alpha-D-glucosamine => N-Acetyl-D-mannosamine. Reaction R00414. No gene is listed for this step.
(2) N-Acetyl-D-mannosamine => N-Acetyl-D-mannosamine 6-phosphate. Reaction R02705. No gene is listed for this step.
(3) N-Acetyl-D-mannosamine 6-phosphate <=> N-Acetylneuraminate 9-phosphate. N-Acetylneuraminate 9-phosphate + Orthophosphate <=> N-Acetyl-D-mannosamine 6-phosphate + Phosphoenolpyruvate + H2O (R04435, EC 2.5.1.56, 2.5.1.57). Catalysed by sialic acid synthase: NANS (119609198).
(4) N-Acetylneuraminate 9-phosphate => N-Acetylneuraminate. N-Acetylneuraminate 9-phosphate + H2O <=> N-Acetylneuraminate + Orthophosphate (R01805, EC 3.1.3.29). Catalysed by N-acylneuraminate-9-phosphatase: 119616030.
(5) N-Acetylneuraminate <=> CMP-N-acetylneuraminate. CTP + N-Acetylneuraminate <=> Diphosphate + CMP-N-acetylneuraminate (R01117, EC 2.7.7.43). Catalysed by N-acylneuraminate/3-deoxy-D-glycero-D-galacto-nononate cytidylyltransferase: Csas (119612161).
(6) CMP-N-acetylneuraminate => CMP-N-glycoloylneuraminate. Reaction R01115. No gene is listed for this step.

[Further reactions]
  UDP-glucose => UDP-glucuronate. UDP-glucose + H2O + 2 NAD+ <=> UDP-glucuronate + 2 NADH + 2 H+ (R00286, EC 1.1.1.22). Catalysed by UDPglucose 6-dehydrogenase: sgl (119608902).
  D-Mannose 6-phosphate => 3-Deoxy-D-glycero-D-galacto-non-2-ulopyranosonate 9-phosphate. Phosphoenolpyruvate + D-Mannose 6-phosphate + H2O <=> 3-Deoxy-D-glycero-D-galacto-non-2-ulopyranosonate 9-phosphate + Orthophosphate (R11439, EC 2.5.1.132). Catalysed by sialic acid synthase: NANS.
  3-Deoxy-D-glycero-D-galacto-non-2-ulopyranosonate => CMP-3-deoxy-D-glycero-D-galacto-non-2-ulopyranosonate. CTP + 3-Deoxy-D-glycero-D-galacto-non-2-ulopyranosonate <=> Diphosphate + CMP-3-deoxy-D-glycero-D-galacto-non-2-ulopyranosonate (R11441, EC 2.7.7.92). Catalysed by N-acylneuraminate/3-deoxy-D-glycero-D-galacto-nononate cytidylyltransferase: Csas.
  D-Mannose 1-phosphate <=> GDP-mannose. GTP + D-Mannose 1-phosphate <=> Diphosphate + GDP-mannose (R00885, EC 2.7.7.13). Catalysed by mannose-1-phosphate guanylyltransferase: Gmppa (119599545), Gmppb (119605894).
  N-Glycoloyl-neuraminate <=> CMP-N-glycoloylneuraminate. CTP + N-Glycoloyl-neuraminate <=> Diphosphate + CMP-N-glycoloylneuraminate (R04215, EC 2.7.7.43). Catalysed by N-acylneuraminate/3-deoxy-D-glycero-D-galacto-nononate cytidylyltransferase: Csas.
  Ferricytochrome b5 => Ferrocytochrome b5. NADH + 2 Ferricytochrome b5 <=> NAD+ + 2 Ferrocytochrome b5 + H+ (R00100, EC 1.6.2.2). Catalysed by cytochrome-b5 reductase: 119600121, 119604147, 119611116.
  D-Glucose 1-phosphate <=> UDP-glucose. UTP + D-Glucose 1-phosphate <=> Diphosphate + UDP-glucose (R00289, EC 2.7.7.9). Catalysed by UTP--glucose-1-phosphate uridylyltransferase: UGP (119606243).
  N-Acetyl-alpha-D-glucosamine 1-phosphate => UDP-N-acetyl-alpha-D-glucosamine. UTP + N-Acetyl-alpha-D-glucosamine 1-phosphate <=> Diphosphate + UDP-N-acetyl-alpha-D-glucosamine (R00416, EC 2.7.7.23). Catalysed by UDP-N-acetylglucosamine/UDP-N-acetylgalactosamine diphosphorylase: mmy (119616322).

[Modules complete in this genome]
  GDP-L-Fuc biosynthesis, GDP-Man => GDP-L-Fuc (M01016)
